DTDP-L-rhamnose biosynthesis in Kriegella aquimaris

Class: Carbohydrate biosynthesis. Proteins placed by automatic annotation (unreviewed entries).

Member: dTDP-4-dehydrorhamnose 3,5-epimerase (EC 5.1.3.13). Genes: SAMN04488514_10531 (A0A1G9QHA0)
  dTDP-4-dehydro-6-deoxy-alpha-D-glucose = dTDP-4-dehydro-beta-L-rhamnose [RHEA:16969]
Member: dTDP-4-dehydrorhamnose reductase (EC 1.1.1.133). Genes: SAMN04488514_10532 (A0A1G9QI30), SAMN04488514_12041 (A0A1G9Y2T2)
  dTDP-beta-L-rhamnose + NADP(+) = dTDP-4-dehydro-beta-L-rhamnose + NADPH + H(+) [RHEA:21796]
